One subsystem of EMBL GEMs Loktanella atrilutea DSM 29326, a genome-scale metabolic model of Loktanella atrilutea DSM 29326: 5 reactions and 8 genes.
The model file names no subsystems; reactions are grouped by the subsystem or pathway that their identifiers have in BiGG, VMH, KEGG or MetaCyc, so a group may be only a fragment of its pathway.

1. Glycerol-3-phosphate dehydrogenase (FAD), EC 1.1.99.5
   FAD + Glycerol 3-phosphate → Dihydroxyacetone phosphate + FADH2  (cytosol)
   Genes: WP_072858029.1

2. Gamma-hydroxybutyrate dehydrogenase (NADPH), EC 1.1.1.-, 1.1.1.
   H+ + NADPH + Succinic semialdehyde ⇌ Gamma-hydroxybutyrate + NADP+  (cytosol)
   Genes: WP_072857219.1

3. Inositol 2-dehydrogenase, EC 1.1.1.18
   Myo-Inositol + NAD+ → H+ + NADH + 2-Inosose  (cytosol)
   Genes: WP_072855873.1 or WP_072855898.1 or WP_072856038.1

4. 3-oxoacid CoA-transferase (Succinyl-CoA: acetoacetate), EC 2.8.3.5
   Acetoacetate + Succinyl-CoA → Acetoacetyl-CoA + Succinate  (cytosol)
   Genes: WP_072857849.1 or WP_072857850.1 or (WP_072857849.1 and WP_072857850.1)

5. Pyruvate,phosphate dikinase., EC 2.7.9.1
   ATP + Phosphate + Pyruvate → AMP + H+ + Phosphoenolpyruvate + Diphosphate  (cytosol)
   Genes: WP_072857644.1

Subsystem: Central Metabolism